Organism: Anthoceros agrestis
Source: MapMan bin assignment (PLAZA 5.0)

Genes assigned to this bin (1):
- AagrBONN_evm.TU.Sc2ySwM_117.1258

MapMan bin: Amino acid metabolism > biosynthesis > glutamate family > glutamate-derived amino acids > ornithine > N2-acetylornithine deacetylase
Identifier: 4.1.1.1.1.6
Parent bin: Amino acid metabolism > biosynthesis > glutamate family > glutamate-derived amino acids > ornithine
